L-isoleucine biosynthesis in Arcticibacter svalbardensis MN12-7

Class: Amino-acid biosynthesis. Proteins placed by automatic annotation (unreviewed entries).

Sub-pathway: 2-oxobutanoate from L-threonine
Step 1 of 1: threonine ammonia-lyase (EC 4.3.1.19). Genes: ilvA (ADIARSV_4323, R9GLC9)
  L-threonine = 2-oxobutanoate + NH4(+) [RHEA:22108]

Sub-pathway: L-isoleucine from 2-oxobutanoate
Step 1 of 4: acetolactate synthase (EC 2.2.1.6). Genes: ADIARSV_4331 (R9GLE7), ADIARSV_4330 (R9GLU8)
  2 pyruvate + H(+) = (2S)-2-acetolactate + CO2 [RHEA:25249]
Step 3 of 4: dihydroxy-acid dehydratase (EC 4.2.1.9). Genes: ilvD (ADIARSV_4332, R9GL11)
  (2R)-2,3-dihydroxy-3-methylbutanoate = 3-methyl-2-oxobutanoate + H2O [RHEA:24809]
  (2R,3R)-2,3-dihydroxy-3-methylpentanoate = (S)-3-methyl-2-oxopentanoate + H2O [RHEA:27694]
Step 3 of 4: dihydroxy-acid dehydratase (EC 4.2.1.9). Genes: ilvD (ADIARSV_3266, R9GPA3)
  (2R,3R)-2,3-dihydroxy-3-methylpentanoate = (S)-3-methyl-2-oxopentanoate + H2O [RHEA:27694]
  (2R)-2,3-dihydroxy-3-methylbutanoate = 3-methyl-2-oxobutanoate + H2O [RHEA:24809]
Step 4 of 4: branched-chain-amino-acid transaminase (EC 2.6.1.42). Genes: ADIARSV_1526 (R9GUU8)
  L-valine + 2-oxoglutarate = 3-methyl-2-oxobutanoate + L-glutamate [RHEA:24813]
  L-leucine + 2-oxoglutarate = 4-methyl-2-oxopentanoate + L-glutamate [RHEA:18321]
  L-isoleucine + 2-oxoglutarate = (S)-3-methyl-2-oxopentanoate + L-glutamate [RHEA:24801]

Not placed at a step:
Other members. Genes: ADIARSV_4329 (R9GUD0)
